A KEGG organism pathway
Organism: Psychrosphaera ytuae (Prokaryotes > Bacteria > other Gammaproteobacteria > Psychrosphaera)
The steps and any description are KEGG's general ones. This genome's genes are matched to them by orthology.

[Reactions]
* Succinate semialdehyde => Succinate. Succinate semialdehyde + NAD+ + H2O <=> Succinate + NADH + H+ (R00713, EC 1.2.1.16). Catalysed by succinate-semialdehyde dehydrogenase / glutarate-semialdehyde dehydrogenase: J1N51_05260.
* Succinate semialdehyde => Succinate. Succinate semialdehyde + NADP+ + H2O <=> Succinate + NADPH + H+ (R00714, EC 1.2.1.16, 1.2.1.79). Catalysed by succinate-semialdehyde dehydrogenase / glutarate-semialdehyde dehydrogenase: J1N51_05260.
* L-Glutamate <=> Ammonia + 2-Oxoglutarate. L-Glutamate + NAD+ + H2O <=> 2-Oxoglutarate + Ammonia + NADH + H+ (R00243, EC 1.4.1.2). Catalysed by glutamate dehydrogenase: J1N51_01215.
* L-Glutamate <=> Ammonia + 2-Oxoglutarate. L-Glutamate + NADP+ + H2O <=> 2-Oxoglutarate + Ammonia + NADPH + H+ (R00248, EC 1.4.1.13, 1.4.1.4). Catalysed by glutamate dehydrogenase (NADP+): gdhA (J1N51_12610); glutamate synthase (NADPH) large chain: gltB (J1N51_12450); glutamate synthase (NADPH) small chain: J1N51_12445.
* L-Glutamine + 2-Oxoglutarate => L-Glutamate. 2 L-Glutamate + NADP+ <=> L-Glutamine + 2-Oxoglutarate + NADPH + H+ (R00114, EC 1.4.1.13). Catalysed by glutamate synthase (NADPH) large chain: gltB; glutamate synthase (NADPH) small chain: J1N51_12445.
* L-Glutamate => L-Glutamine. ATP + L-Glutamate + Ammonia <=> ADP + Orthophosphate + L-Glutamine (R00253, EC 6.3.1.2). Catalysed by glutamine synthetase: glnA (J1N51_11725).
* L-Glutamine => Ammonia + L-Glutamate. L-Glutamine + H2O <=> L-Glutamate + Ammonia (R00256, EC 3.5.1.2, 6.3.5.5). Catalysed by glutaminase: J1N51_04225; carbamoyl-phosphate synthase large subunit: carB (J1N51_05415); carbamoyl-phosphate synthase small subunit: carA (J1N51_05420).
* L-Glutamine => Carbamoyl phosphate. 2 ATP + L-Glutamine + HCO3- + H2O <=> 2 ADP + Orthophosphate + L-Glutamate + Carbamoyl phosphate (R00575, EC 6.3.5.5). Catalysed by carbamoyl-phosphate synthase large subunit: carB; carbamoyl-phosphate synthase small subunit: carA.
* L-Glutamine => D-Glucosamine 6-phosphate. L-Glutamine + D-Fructose 6-phosphate <=> L-Glutamate + D-Glucosamine 6-phosphate (R00768, EC 2.6.1.16). Catalysed by glutamine---fructose-6-phosphate transaminase (isomerizing): glmS (J1N51_08325).
* L-Glutamine => 5-Phosphoribosylamine. 5-Phosphoribosylamine + Diphosphate + L-Glutamate <=> L-Glutamine + 5-Phospho-alpha-D-ribose 1-diphosphate + H2O (R01072, EC 2.4.2.14). Catalysed by amidophosphoribosyltransferase: purF (J1N51_14355).
* (S)-1-Pyrroline-5-carboxylate <=> L-Glutamate. (S)-1-Pyrroline-5-carboxylate + NAD+ + 2 H2O <=> L-Glutamate + NADH + H+ (R00707, EC 1.2.1.88). Catalysed by RHH-type transcriptional regulator, proline utilization regulon repressor / proline dehydrogenase / delta 1-pyrroline-5-carboxylate dehydrogenase: putA (J1N51_02200).
* (S)-1-Pyrroline-5-carboxylate <=> L-Glutamate. (S)-1-Pyrroline-5-carboxylate + NADP+ + 2 H2O <=> L-Glutamate + NADPH + H+ (R00708, EC 1.2.1.88). Catalysed by RHH-type transcriptional regulator, proline utilization regulon repressor / proline dehydrogenase / delta 1-pyrroline-5-carboxylate dehydrogenase: putA.
* Pyruvate => L-Alanine. L-Alanine + NAD+ + H2O <=> Pyruvate + Ammonia + NADH + H+ (R00396, EC 1.4.1.1). Catalysed by alanine dehydrogenase: ald (J1N51_02690).
* L-Aspartate <=> Oxaloacetate. L-Aspartate + 2-Oxoglutarate <=> Oxaloacetate + L-Glutamate (R00355, EC 2.6.1.1). Catalysed by aspartate aminotransferase: J1N51_13305.
* L-Aspartate => Oxaloacetate. L-Aspartate + H2O + Oxygen <=> Oxaloacetate + Ammonia + Hydrogen peroxide (R00357, EC 1.4.3.16). Catalysed by L-aspartate oxidase: nadB (J1N51_06725).
* L-Asparagine => L-Aspartate. L-Asparagine + H2O <=> L-Aspartate + Ammonia (R00485, EC 3.5.1.1). Catalysed by L-asparaginase: ansA (J1N51_02385); L-asparaginase / beta-aspartyl-peptidase: J1N51_02760.
* L-Aspartate <=> L-Asparagine. ATP + L-Aspartate + L-Glutamine + H2O <=> AMP + Diphosphate + L-Asparagine + L-Glutamate (R00578, EC 6.3.5.4). Catalysed by asparagine synthase (glutamine-hydrolysing): asnB (J1N51_00045), asnB (J1N51_10235), asnB (J1N51_10270).
* L-Aspartate => N6-(1,2-Dicarboxyethyl)-AMP. GTP + IMP + L-Aspartate <=> GDP + Orthophosphate + N6-(1,2-Dicarboxyethyl)-AMP (R01135, EC 6.3.4.4). Catalysed by adenylosuccinate synthase: J1N51_10695.
* N6-(1,2-Dicarboxyethyl)-AMP => Fumarate. N6-(1,2-Dicarboxyethyl)-AMP <=> Fumarate + AMP (R01083, EC 4.3.2.2). Catalysed by adenylosuccinate lyase: purB (J1N51_00950).
* L-Aspartate => N-Carbamoyl-L-aspartate. Carbamoyl phosphate + L-Aspartate <=> Orthophosphate + N-Carbamoyl-L-aspartate (R01397, EC 2.1.3.2). Catalysed by aspartate carbamoyltransferase catalytic subunit: J1N51_07310.
* L-Aspartate => N-(L-Arginino)succinate. ATP + L-Citrulline + L-Aspartate <=> AMP + Diphosphate + N-(L-Arginino)succinate (R01954, EC 6.3.4.5). Catalysed by argininosuccinate synthase: J1N51_10885.
* N-(L-Arginino)succinate => Fumarate. N-(L-Arginino)succinate <=> Fumarate + L-Arginine (R01086, EC 4.3.2.1). Catalysed by argininosuccinate lyase: argH (J1N51_10890).

This pathway is Alanine, aspartate and glutamate metabolism - Psychrosphaera ytuae.
KEGG pathway psym00250
Class: Metabolism > Amino acid metabolism
